gluconeogenesis III

Organism: Zea mays Il14H
Source: MaizeGDB_E2P2_Il14H E2P2 pathway table (computationally predicted pathway/genome database)

Reaction steps:
1. pyruvate + hydrogen carbonate + ATP => H+ + oxaloacetate + ADP + phosphate (EC 6.4.1.1; PYRUVATE-CARBOXYLASE-RXN)
   no enzyme is linked to this step in the database
2. (S)-malate + NAD+ <=> oxaloacetate + NADH + H+ (EC 1.1.1.37; MALATE-DEH-RXN)
   enzyme: (S)-malate dehydrogenase (NAD(+), oxaloacetate-forming), encoded by Zm00028ab042040, Zm00028ab046800, Zm00028ab059790, Zm00028ab075540, Zm00028ab137380, Zm00028ab162900, Zm00028ab184810, Zm00028ab228000, Zm00028ab304320, Zm00028ab336950, Zm00028ab353240
3. oxaloacetate + GTP <=> CO2 + phosphoenolpyruvate + GDP (EC 4.1.1.32; 4.1.1.32-RXN)
   enzyme: phosphoenolpyruvate carboxykinase (GTP), encoded by Zm00028ab011190, Zm00028ab408710, Zm00028ab442020
4. phosphoenolpyruvate + H2O <=> 2-phospho-D-glycerate (EC 4.2.1.11; 2PGADEHYDRAT-RXN)
   enzyme: phosphopyruvate hydratase, encoded by Zm00028ab004940, Zm00028ab012030, Zm00028ab012050, Zm00028ab027290, Zm00028ab100810, Zm00028ab215710, Zm00028ab276940, Zm00028ab319560, Zm00028ab356780, Zm00028ab387870, Zm00028ab408330
5. 2-phospho-D-glycerate <=> 3-phospho-D-glycerate (EC 5.4.2.11; RXN-15513)
   enzyme: phosphoglycerate mutase (2,3-diphosphoglycerate-dependent), encoded by Zm00028ab019220, Zm00028ab090430, Zm00028ab129530, Zm00028ab175480, Zm00028ab199920, Zm00028ab320060
6. 3-phospho-D-glycerate + ATP <=> 3-phospho-D-glyceroyl phosphate + ADP (EC 2.7.2.3; PHOSGLYPHOS-RXN)
   enzyme: phosphoglycerate kinase, encoded by Zm00028ab048080, Zm00028ab154020, Zm00028ab239400, Zm00028ab299570, Zm00028ab361990
7. H+ + 3-phospho-D-glyceroyl phosphate + NADH <=> D-glyceraldehyde 3-phosphate + phosphate + NAD+ (EC 1.2.1.12; GAPOXNPHOSPHN-RXN)
   enzyme: glyceraldehyde-3-phosphate dehydrogenase (phosphorylating), encoded by Zm00028ab016200, Zm00028ab082030, Zm00028ab086830, Zm00028ab099000, Zm00028ab129430, Zm00028ab178720, Zm00028ab189630, Zm00028ab213300, Zm00028ab239530, Zm00028ab253670, Zm00028ab269090, Zm00028ab436250
8. D-glyceraldehyde 3-phosphate <=> glycerone phosphate (EC 5.3.1.1; TRIOSEPISOMERIZATION-RXN)
   enzyme: triose-phosphate isomerase, encoded by Zm00028ab051460, Zm00028ab105830, Zm00028ab127030, Zm00028ab259920, Zm00028ab268420, Zm00028ab327520, Zm00028ab328190, Zm00028ab344720, Zm00028ab355050, Zm00028ab377500
9. glycerone phosphate + D-glyceraldehyde 3-phosphate <=> β-D-fructofuranose 1,6-bisphosphate (EC 4.1.2.13; F16ALDOLASE-RXN)
   enzyme: fructose-bisphosphate aldolase, encoded by Zm00028ab063380, Zm00028ab128930, Zm00028ab147560, Zm00028ab206670, Zm00028ab328660, Zm00028ab343500, Zm00028ab374970, Zm00028ab396630, Zm00028ab418890
   follows step 7
10. β-D-fructofuranose 1,6-bisphosphate + H2O => β-D-fructofuranose 6-phosphate + phosphate (EC 3.1.3.11; F16BDEPHOS-RXN; location: periplasm (sensu Gram-negative Bacteria), cytosol)
   enzyme: fructose-bisphosphatase, encoded by Zm00028ab012110, Zm00028ab150010, Zm00028ab357770, Zm00028ab399740
11. β-D-fructofuranose 6-phosphate <=> α-D-glucose 6-phosphate (EC 5.3.1.9; PGLUCISOM-RXN)
   enzyme: glucose-6-phosphate isomerase, encoded by Zm00028ab059920, Zm00028ab103080, Zm00028ab323710, Zm00028ab407390
12. D-glucopyranose 6-phosphate + H2O => D-glucopyranose + phosphate (EC 3.1.3.58, 3.1.3.9; RXN66-526; location: periplasm (sensu Gram-negative Bacteria))
   enzyme: sugar-terminal-phosphatase, encoded by Zm00028ab067300

Genes (76): Zm00028ab042040, Zm00028ab046800, Zm00028ab059790, Zm00028ab075540, Zm00028ab137380, Zm00028ab162900, Zm00028ab184810, Zm00028ab228000, Zm00028ab304320, Zm00028ab336950, Zm00028ab353240, Zm00028ab011190, Zm00028ab408710, Zm00028ab442020, Zm00028ab004940, Zm00028ab012030, Zm00028ab012050, Zm00028ab027290, Zm00028ab100810, Zm00028ab215710, Zm00028ab276940, Zm00028ab319560, Zm00028ab356780, Zm00028ab387870, Zm00028ab408330, Zm00028ab019220, Zm00028ab090430, Zm00028ab129530, Zm00028ab175480, Zm00028ab199920, Zm00028ab320060, Zm00028ab048080, Zm00028ab154020, Zm00028ab239400, Zm00028ab299570, Zm00028ab361990, Zm00028ab016200, Zm00028ab082030, Zm00028ab086830, Zm00028ab099000, Zm00028ab129430, Zm00028ab178720, Zm00028ab189630, Zm00028ab213300, Zm00028ab239530, Zm00028ab253670, Zm00028ab269090, Zm00028ab436250, Zm00028ab051460, Zm00028ab105830, Zm00028ab127030, Zm00028ab259920, Zm00028ab268420, Zm00028ab327520, Zm00028ab328190, Zm00028ab344720, Zm00028ab355050, Zm00028ab377500, Zm00028ab063380, Zm00028ab128930, Zm00028ab147560, Zm00028ab206670, Zm00028ab328660, Zm00028ab343500, Zm00028ab374970, Zm00028ab396630, Zm00028ab418890, Zm00028ab012110, Zm00028ab150010, Zm00028ab357770, Zm00028ab399740, Zm00028ab059920, Zm00028ab103080, Zm00028ab323710, Zm00028ab407390, Zm00028ab067300

Identifier: PWY66-399
Pathway class: Gluconeogenesis
Linked pathways: pyruvate -> L-alanine + 2-oxoglutarate <=> pyruvate + L-glutamate -> (S)-lactate + NAD+ <=> pyruvate + NADH + H+; D-glucopyranose 6-phosphate -> glycogen biosynthesis
Expected taxonomic range: Metazoa
Evidence in the reference record: experimental
References: PMID 11544610, 10448530

Summary (from the reference record of this pathway):
General Background

Blood glucose levels in mammals are maintained during fasting by utilization of liver glycogen stores. When this reserve is depleted, glucose must be generated from non-sugar carbon substrates in the process known as gluconeogenesis. Most of the reactions in the process are the exact reversal of glycolysis reactions. However, the three reactions of glycolysis catalyzed by glucokinase/hexokinase, phosphofructokinase and pyruvate kinase that occur with a free energy change are circumvented during gluconeogenesis by using different enzymes.

Gluconeogenesis in mammals is perfomed primarily in the liver and to a lesser extent in the kidney cortex and intestine. The pathway is considered to start with pyruvate. The liver utilizes mainly lactate (EC 1.1.1.27) and alanine (EC 2.6.1.2) as the pyruvate source [PMID 458501]. Glycerol can also function as a gluconeogenic precursor, entering the pathway at the level of dihydroxyacetone phosphate (EC 2.7.1.30 and EC 1.1.1.8).

Lactate is formed in skeletal muscle cells during anaerobic glycolysis [PMID 14960150]. It is converted to pyruvate by lactate dehydrogenase. The conversion of glucose to lactate and back to glucose is referred to as the Cori cycle [PMID 5355347, 10484349].

In humans, gluconeogenesis occurs during periods of fasting or rigorous exercise. As carbohydrates are limited under these circumstances, it is often associated with ketosis. Hepatic gluconeogenesis is tightly regulated by the opposing actions of insulin and glucagon [PMID 19450513].

About this Pathway

In mammals gluconeogenesis is initiated in the mitochondria with the carboxylation of pyruvate to form oxaloacetate. This reaction is catalyzed by pyruvate carboxylase and requires 1 molecule of ATP [PMID 13840551]. The enzyme is stimulated by high levels of acetyl coA produced by β oxidation of fatty acids and inhibited by high levels of ADP [PMID 9597748].

Most of the remaining steps of gluconeogenesis occur in the cytosol. Since oxaloacetate cannot leave the mitochondria, two enzymes, mitochondrial malate dehydrogenase and cytosolic malate dehydrogenase, form part of a shuttle to transport oxaloacetate from the mitochondria to the cytosol. Oxaloacetate is first reduced to malate in an NADH-dependent reaction catalyzed by mitochondrial malate dehydrogenase. Malate is transported into the cytosol and oxidized back to oxaloacetate by cytosolic malate dehydrogenase [PMID 6849808].

The cytosolic phosphoenolpyruvate decarboxylase decarboxylates and phosphorylates oxaloacetate to form phosphoenolpyruvate at the expense of 1 mole of GTP [PMID 6304730]. The next steps are akin to reverse glycolysis, with the exception of the rate limiting step of gluconeogenesis, the conversion of fructose-1,6-bisphosphate to fructose-6-phosphate, which is catalyzed by the gluconeogenic enzyme fructose-1,6-bisphosphatase [PMID 8387495].

The final step of gluconeogenesis occurs in the lumen of the endoplasmic reticulum, where glucose-6-phosphate is hydrolyzed to glucose by glucose-6-phosphatase [PMID 12093795]. Glucose transporters in the endoplasmic reticulum membrane then shuttle glucose into the cytoplasm [PMID 8211187]. Since many tissues (for example, skeletal muscle) lack glucose-6-phosphatase, in these tissues gluconeogenesis is utilized for the synthesis of glycogen rather than free glucose.
